Pathway: Terpenoid backbone biosynthesis - Pseudonocardia dioxanivorans
KEGG pathway pdx00900
Organism: Pseudonocardia dioxanivorans (Prokaryotes > Bacteria > Actinomycetota > Pseudonocardia)
The steps and any description are KEGG's general ones. This genome's genes are matched to them by orthology.
Class: Metabolism > Metabolism of terpenoids and polyketides

Terpenoids, also known as isoprenoids, are a large class of natural products consisting of isoprene (C5) units. There are two biosynthetic pathways, the mevalonate pathway and the non-mevalonate pathway or the MEP/DOXP pathway, for the terpenoid building blocks: isopentenyl diphosphate (IPP) and dimethylallyl diphosphate (DMAPP). The action of prenyltransferases then generates higher-order building blocks: geranyl diphosphate (GPP), farsenyl diphosphate (FPP), and geranylgeranyl diphosphate (GGPP), which are the precursors of monoterpenoids (C10), sesquiterpenoids (C15), and diterpenoids (C20), respectively. Condensation of these building blocks gives rise to the precursors of sterols (C30) and carotenoids (C40). The MEP/DOXP pathway is absent in higher animals and fungi, but in green plants the MEP/DOXP and mevalonate pathways co-exist in separate cellular compartments. The MEP/DOXP pathway, operating in the plastids, is responsible for the formation of essential oil monoterpenes and linalyl acetate, some sesquiterpenes, diterpenes, and carotenoids and phytol. The mevalonate pathway, operating in the cytosol, gives rise to triterpenes, sterols, and most sesquiterpenes.

## C5 isoprenoid biosynthesis, non-mevalonate pathway (module M00096, partly present)
(1) D-Glyceraldehyde 3-phosphate + Pyruvate <=> 1-Deoxy-D-xylulose 5-phosphate. Pyruvate + D-Glyceraldehyde 3-phosphate <=> 1-Deoxy-D-xylulose 5-phosphate + CO2 (R05636, EC 2.2.1.7). Catalysed by 1-deoxy-D-xylulose-5-phosphate synthase: Psed_2888.
(2) 1-Deoxy-D-xylulose 5-phosphate => 2-C-Methyl-D-erythritol 4-phosphate. 2-C-Methyl-D-erythritol 4-phosphate + NADP+ <=> 1-Deoxy-D-xylulose 5-phosphate + NADPH + H+ (R05688, EC 1.1.1.267). Catalysed by 1-deoxy-D-xylulose-5-phosphate reductoisomerase: Psed_4712.
(3) 2-C-Methyl-D-erythritol 4-phosphate => 4-(Cytidine 5'-diphospho)-2-C-methyl-D-erythritol. 2-C-Methyl-D-erythritol 4-phosphate + CTP <=> 4-(Cytidine 5'-diphospho)-2-C-methyl-D-erythritol + Diphosphate (R05633, EC 2.7.7.60). Catalysed by 2-C-methyl-D-erythritol 4-phosphate cytidylyltransferase: Psed_6101.
(4) 4-(Cytidine 5'-diphospho)-2-C-methyl-D-erythritol => 2-Phospho-4-(cytidine 5'-diphospho)-2-C-methyl-D-erythritol. 4-(Cytidine 5'-diphospho)-2-C-methyl-D-erythritol + ATP <=> 2-Phospho-4-(cytidine 5'-diphospho)-2-C-methyl-D-erythritol + ADP (R05634, EC 2.7.1.148). Catalysed by 4-diphosphocytidyl-2-C-methyl-D-erythritol kinase: Psed_0839.
(5) 2-Phospho-4-(cytidine 5'-diphospho)-2-C-methyl-D-erythritol => 2-C-Methyl-D-erythritol 2,4-cyclodiphosphate. 2-Phospho-4-(cytidine 5'-diphospho)-2-C-methyl-D-erythritol <=> 2-C-Methyl-D-erythritol 2,4-cyclodiphosphate + CMP (R05637, EC 4.6.1.12). Catalysed by 2-C-methyl-D-erythritol 2,4-cyclodiphosphate synthase: Psed_6100.
(6) 2-C-Methyl-D-erythritol 2,4-cyclodiphosphate => 1-Hydroxy-2-methyl-2-butenyl 4-diphosphate. 2-C-Methyl-D-erythritol 2,4-cyclodiphosphate + 2 Reduced ferredoxin <=> 1-Hydroxy-2-methyl-2-butenyl 4-diphosphate + H2O + 2 Oxidized ferredoxin (R08689, EC 1.17.7.1). Catalysed by (E)-4-hydroxy-3-methylbut-2-enyl-diphosphate synthase: Psed_4709. Alternatively: 1-Hydroxy-2-methyl-2-butenyl 4-diphosphate + H2O + Oxidized flavodoxin <=> 2-C-Methyl-D-erythritol 2,4-cyclodiphosphate + Reduced flavodoxin (R10859, EC 1.17.7.3). Catalysed by (E)-4-hydroxy-3-methylbut-2-enyl-diphosphate synthase: Psed_4709.
(7) 1-Hydroxy-2-methyl-2-butenyl 4-diphosphate => Isopentenyl diphosphate. 1-Hydroxy-2-methyl-2-butenyl 4-diphosphate + 2 Reduced ferredoxin + 2 H+ <=> Isopentenyl diphosphate + 2 Oxidized ferredoxin + H2O (R05884, EC 1.17.7.4). Catalysed by 4-hydroxy-3-methylbut-2-en-1-yl diphosphate reductase: Psed_0965, Psed_3681.
(8) Isopentenyl diphosphate <=> Dimethylallyl diphosphate. Reaction R01123. No gene is listed for this step.

## C10-C20 isoprenoid biosynthesis, bacteria (module M00364, partly present)
(1) Dimethylallyl diphosphate + Isopentenyl diphosphate => Geranyl diphosphate. Dimethylallyl diphosphate + Isopentenyl diphosphate <=> Diphosphate + Geranyl diphosphate (R01658, EC 2.5.1.1). Catalysed by geranylgeranyl diphosphate synthase, type I: Psed_2784, Psed_3679.
(2) Geranyl diphosphate + Isopentenyl diphosphate => trans,trans-Farnesyl diphosphate. Geranyl diphosphate + Isopentenyl diphosphate <=> Diphosphate + trans,trans-Farnesyl diphosphate (R02003, EC 2.5.1.10). Catalysed by geranylgeranyl diphosphate synthase, type I: Psed_2784, Psed_3679.
(3) trans,trans-Farnesyl diphosphate + Isopentenyl diphosphate => Geranylgeranyl diphosphate. trans,trans-Farnesyl diphosphate + Isopentenyl diphosphate <=> Diphosphate + Geranylgeranyl diphosphate (R02061, EC 2.5.1.29). Catalysed by geranylgeranyl diphosphate synthase, type I: Psed_2784, Psed_3679.

## Further reactions
- Acetyl-CoA <=> Acetoacetyl-CoA. 2 Acetyl-CoA <=> CoA + Acetoacetyl-CoA (R00238, EC 2.3.1.9). Catalysed by acetyl-CoA C-acetyltransferase: Psed_1715, Psed_6174, Psed_0648, Psed_6148, Psed_0932, Psed_3737, Psed_6777, Psed_0260, Psed_5916.
- trans-Anhydromevalonate 5-phosphate => Isopentenyl phosphate. trans-Anhydromevalonate 5-phosphate <=> Isopentenyl phosphate + CO2 (R12895, EC 4.1.1.126). Catalysed by flavin prenyltransferase: Psed_5043.
- Geranyl diphosphate + Isopentenyl diphosphate => 2-cis,6-trans-Farnesyl diphosphate. Geranyl diphosphate + Isopentenyl diphosphate <=> 2-cis,6-trans-Farnesyl diphosphate + Diphosphate (R08528, EC 2.5.1.68). Catalysed by short-chain Z-isoprenyl diphosphate synthase: Psed_0949.
- 1-Hydroxy-2-methyl-2-butenyl 4-diphosphate => Dimethylallyl diphosphate. Dimethylallyl diphosphate + 2 Oxidized ferredoxin + H2O <=> 1-Hydroxy-2-methyl-2-butenyl 4-diphosphate + 2 Reduced ferredoxin + 2 H+ (R08210, EC 1.17.7.4). Catalysed by 4-hydroxy-3-methylbut-2-en-1-yl diphosphate reductase: Psed_0965, Psed_3681.
- trans,trans-Farnesyl diphosphate => di-trans,poly-cis-Undecaprenyl diphosphate. trans,trans-Farnesyl diphosphate + 8 Isopentenyl diphosphate <=> di-trans,poly-cis-Undecaprenyl diphosphate + 8 Diphosphate (R06447, EC 2.5.1.31). Catalysed by undecaprenyl diphosphate synthase: Psed_4475.
